COBL: predicted functional interactions
Reactome functional interaction network. Organism: Homo sapiens.

COBL has a predicted functional interaction (classifier score) with TMOD3 (0.89).